RNA biosynthesis > organelle machinery > RNA polymerase activities > plastid-encoded RNA polymerase (PEP) complex > regulatory co-factor components > component TAC9
Lupinus albus, MapMan bin assignment (PLAZA 5.0)

Identifier: 15.6.1.2.3.3
Parent bin: RNA biosynthesis > organelle machinery > RNA polymerase activities > plastid-encoded RNA polymerase (PEP) complex > regulatory co-factor components

Genes assigned to this bin (1):
- Lalb_Chr14g0375371
